Enzyme: Pbk
Organism: Mus musculus (translated from human by orthology)
Modification: phosphorylation
Protein name: Lymphokine-activated killer T-cell-originated protein kinase

Substrates and sites (the sources may list a subunit or partner of the modifying enzyme):
H3c1; H3c8; H3c10; H3c11: Ser11 [PhosphoSite, SIGNOR; PMID 16982762]
H3c2; H3c3; H3c4; H3c6; H3c7; H3c13; H3c14; H3c15: Ser11 [PhosphoSite, SIGNOR; PMID 16982762]
Jun: Ser63 [PhosphoSite, REACH, RLIMS-P, SIGNOR, Sparser; PMID 26745678, 32277233]; Ser73 [PhosphoSite, REACH, RLIMS-P, SIGNOR, Sparser; PMID 26745678, 32277233]
Mapk14: Thr180 [KEA; PMID 12758252]; Tyr182 [KEA; PMID 15659558]
Prdx1: Ser32 [PhosphoSite, REACH, RLIMS-P, SIGNOR, Sparser; PMID 20647304, 30678096]
Pten: Ser380 [REACH, RLIMS-P, SIGNOR, Sparser; PMID 24012691]
Tp53rkb: Ser241 [PhosphoSite, REACH, RLIMS-P, Sparser; PMID 28412249, 29904102, 33547416]
Ulk1: Thr469 [PhosphoSite, REACH, SIGNOR; PMID 32033142, 31378785]; Ser494 [PhosphoSite, REACH, SIGNOR; PMID 32033142, 31378785]; Ser532 [PhosphoSite, REACH, SIGNOR; PMID 32033142, 31378785]